EMBL GEMs Rhodococcus tukisamuensis NBRC 100609: Putative Transporters
Organism: Rhodococcus tukisamuensis NBRC 100609
3 reactions and 2 genes.
The model file names no subsystems; reactions are grouped by the subsystem or pathway that their identifiers have in BiGG, VMH, KEGG or MetaCyc, so a group may be only a fragment of its pathway.

1. 4-aminobutyrate/glutamate antiport
   4-Aminobutanoate [cytosol] + L-Glutamate [extracellular space] ⇌ L-Glutamate [cytosol] + 4-Aminobutanoate [extracellular space]
   Genes: WP_072844873.1

2. 3-hydroxycinnamic acid transport via proton symport, reversible
   3-hydroxycinnamic acid [extracellular space] + H+ [extracellular space] ⇌ 3-hydroxycinnamic acid [cytosol] + H+ [cytosol]
   Genes: WP_083577001.1

3. 3-(3-hydroxyphenyl)propionate transport via proton symport, reversible
   3-(3-hydroxy-phenyl)propionate [extracellular space] + H+ [extracellular space] ⇌ 3-(3-hydroxy-phenyl)propionate [cytosol] + H+ [cytosol]
   Genes: WP_083577001.1